EMBL GEMs Pandoraea thiooxydans ATSB16: genome-scale metabolic model of Pandoraea thiooxydans ATSB16
Built automatically with CarveMe from the RefSeq genome (Machado et al. 2018, PMID 30192979).

The model has 1842 reactions, 1290 metabolites and 1028 genes. Metabolites by compartment: cytosol 898, periplasm 222, extracellular space 170.
The model file names no subsystems; reactions are grouped by the subsystem or pathway that their identifiers have in BiGG, VMH, KEGG or MetaCyc, so a group may be only a fragment of its pathway.

Subsystems (reactions, genes):
- Exchange and demand reactions: 172, 0
- Transport, Inner Membrane: 163, 97
- Glycerophospholipid metabolism: 155, 23
- Cofactor and Prosthetic Group Biosynthesis: 135, 123
- Cell Envelope Biosynthesis: 120, 50
- Transport, Outer Membrane Porin: 87, 4
- Nucleotide Salvage Pathway: 86, 69
- Alternate Carbon Metabolism: 80, 86
- Transport: 59, 77
- Membrane Lipid Metabolism: 54, 44
- Lipopolysaccharide Biosynthesis / Recycling: 42, 29
- Arginine and proline metabolism: 38, 39
- Transport, extracellular: 35, 18
- Inorganic Ion Transport and Metabolism: 35, 29
- Murein Recycling: 30, 18
- Oxidative Phosphorylation: 30, 52
- PHAs Metabolism: 24, 3
- Purine and Pyrimidine Biosynthesis: 22, 21
- Transport, Outer Membrane: 20, 6
- Glycolysis / Gluconeogenesis: 20, 28
- Tyrosine, Tryptophan, and Phenylalanine Metabolism: 20, 32
- Valine, leucine, and isoleucine metabolism: 18, 21
- Histidine metabolism: 17, 22
- Methionine Metabolism: 16, 17
- Reactions with no subsystem: 14, 14
- Threonine and Lysine Metabolism: 14, 20
- Citric Acid Cycle: 13, 20
- Cysteine Metabolism: 13, 19
- Lysine metabolism: 12, 6
- Pentose phosphate pathway: 12, 17
- Membrane Metabolism: 11, 2
- Murein Biosynthesis: 11, 10
- Pyruvate metabolism: 10, 15
- Glycine and Serine Metabolism: 10, 17
- Alanine and Aspartate Metabolism: 10, 20
- Folate Metabolism: 10, 10
- Amino acids and related molecules: 9, 4
- 4 hydroxyphenylacetate catabolism: 8, 8
- Nitrogen metabolism: 8, 7
- Aromatic Compound degradation: 8, 4
- Aromatic Compounds Degradation, B Ketoadipate pathway: 7, 8
- Carbohydrates and related molecules: 7, 4
- Valine, leucine and isoleucine degradation: 7, 9
- Tyrosine metabolism: 6, 7
- Lipids: 6, 5
- Fatty acid activation: 6, 5
- Glutamate metabolism: 6, 7
- Anaplerotic Reactions: 6, 8
- Methylglyoxal Metabolism: 4, 7
- Phosphate and sulfur: 4, 2
- Glyoxylate Metabolism: 4, 6
- Glyoxylate and dicarboxylate metabolism: 4, 8
- Glycine, serine, alanine, and threonine metabolism: 4, 4
- NAD Metabolism: 4, 3
- Fatty Acid Degradation: 3, 7
- Vitamins and Cofactor Biosynthesis: 3, 3
- Nucleotides and nucleic acids: 3, 3
- Lysine biosynthesis: 3, 2
- TCA cycle: 3, 4
- Nucleotide Metabolism: 3, 2
- Other Amino Acid Metabolism: 3, 5
- Membrane bioenergetics: 3, 1
- Pyrimidine catabolism: 3, 1
- Fructose and mannose metabolism: 3, 3
- Central Metabolism: 3, 4
- Putative Transporters: 3, 1
- Glucan Metabolism: 3, 1
- Energy Metabolism: 3, 2
- Propanoate metabolism: 2, 3
- Nucleotides: 2, 2
- Purine synthesis: 2, 1
- Amino Acid Metabolism: 2, 3
- Glycerolipid metabolism: 2, 4
- Redox Metabolism: 2, 2
- Sulfur metabolism: 2, 2
- Glycine, serine and threonine metabolism: 2, 4
- Alternate Carbon and Nitrogen source, Amines and Polyamines Metabolism: 2, 3
- Cellulose Metabolism: 2, 2
- Transport, ABC system: 2, 5
- cyanophycin metabolism: 2, 1
- Purine metabolism: 2, 1
- Secondary transporters: 2, 0
- Folate biosynthesis: 2, 1
- Riboflavin metabolism: 2, 2
- Fatty Acid Metabolism: 2, 1
- Glutathione metabolism: 2, 2
- Biomass and maintenance functions: 2, 3
- Gluconeogenesis: 2, 2
- Respiration: 2, 2
- Benzoate degradation: 1, 2
- Urea cycle and metabolism of amino groups: 1, 1
- Aminosugars metabolism: 1, 0
- Vitamins & Cofactor Biosynthesis: 1, 1
- Coenzymes and prosthetic groups: 1, 0
- Purine metabolism (De novo): 1, 2
- Urea cycle/amino group metabolism: 1, 1
- ARG transport: 1, 1
- Pyrimidine metabolism: 1, 1
- Phenylacetyl-CoA pathway: 1, 3
- Methane metabolism: 1, 6
- Photosynthesis: 1, 0
- Calvin cycle/Pentose phosphate pathway: 1, 1
- Butanoate metabolism: 1, 3
- Terpenoid backbone biosynthesis: 1, 2
- Polyprenyl Metabolism: 1, 1
- 1 2 Propanediol Catabolism: 1, 1
- Inositol Metabolism: 1, 1
- Channel-type facilitator: 1, 1
- Other: 1, 0
- Phenylalanine metabolism: 1, 5
- Vitamin B6 metabolism: 1, 2
- Pyridoxine Metabolism: 1, 1
- Alanine, aspartate and glutamate metabolism: 1, 1
- Oxidoreduction of electron transfer metabolites: 1, 1
- SUCC transport: 1, 1
- Cofactor and Prosthetic Group Metabolism: 1, 4
- ATP-driven transport: 1, 10
- Tryptophan metabolism: 1, 6
- Aminosugar metabolism: 1, 1
- UREA CYCLE: 1, 7
- Aromatic Compounds Degradation, Toluene Pathway: 1, 0

Biomass reaction Biomass reaction: 0.000215957 10-Formyltetrahydrofolate + 0.497466 L-Alanine + 0.000215957 S-Adenosyl-L-methionine + 0.286451 L-Arginine + 0.233442 L-Asparagine + 0.233442 L-Aspartate + 52.4155 ATP + 0.00504062 Calcium + 0.00504062 Chloride + 0.000557809 Coenzyme A + 9.68419e-05 Co2+ + 0.129292 CTP + 0.000686609 Cu2+ + 0.0886878 L-Cysteine + 0.0253397 DATP + 0.0261638 DCTP + 0.0261638 DGTP + 0.0253397 DTTP + 0.000215957 Flavin adenine dinucleotide oxidized + 0.00650293 Fe2+ + 0.00756142 Fe3+ + 0.254849 L-Glutamine + 0.254849 L-Glutamate + 0.59329 Glycine + 0.208303 GTP + 47.0666 H2O + 0.0917461 L-Histidine + 0.281354 L-Isoleucine + 0.189029 Potassium + 0.436303 L-Leucine + 0.332324 L-Lysine + 0.148832 L-Methionine + 0.00840103 Magnesium + 0.000215957 5,10-Methylenetetrahydrofolate + 0.000669178 Mn2+ + 9.68419e-05 Menaquinol 8 + 0.00177318 Nicotinamide adenine dinucleotide + 0.000432883 Nicotinamide adenine dinucleotide phosphate + 0.179414 L-Phenylalanine + 0.214074 L-Proline + 0.000215957 Pyridoxal 5'-phosphate + 0.000215957 Riboflavin + 0.208977 L-Serine + 0.004201 Sulfate + 0.000215957 5,6,7,8-Tetrahydrofolate + 0.000215957 Thiamine diphosphate + 0.245675 L-Threonine + 0.0550478 L-Tryptophan + 0.133541 L-Tyrosine + 0.0968419 Undecaprenyl-diphospho-N-acetylmuramoyl-(N-acetylglucosamine)-L-ala-D-glu-meso-2,6-diaminopimeloyl-D-ala-D-ala + 0.139553 UTP + 0.409798 L-Valine + 0.000330231 Zinc => 52.2462 ADP + 52.2462 H+ + 52.242 Phosphate + 0.749462 Diphosphate